Protein biosynthesis > ribosome biogenesis > large ribosomal subunit (LSU) > LSU processome > pre-60S ribosomal subunit nuclear assembly > regulatory GTPase (NUG1/NSN1)
Tripterygium wilfordii, MapMan bin assignment (PLAZA 5.0)

Identifier: 17.1.2.2.1.9
Parent bin: Protein biosynthesis > ribosome biogenesis > large ribosomal subunit (LSU) > LSU processome > pre-60S ribosomal subunit nuclear assembly

Genes assigned to this bin (2):
- TWI18G0354
- TWI36G0757
